One subsystem of EMBL GEMs Massiliomicrobiota timonensis SN16, a genome-scale metabolic model of Massiliomicrobiota timonensis SN16: 3 reactions and 3 genes.
The model file names no subsystems; reactions are grouped by the subsystem or pathway that their identifiers have in BiGG, VMH, KEGG or MetaCyc, so a group may be only a fragment of its pathway.

reaction | equation | compartment | EC | gene rule | PMID
Isobutyryl-CoA mutase | Butanoyl-CoA ⇌ Isobutyryl-CoA | cytosol | 5.4.99.13 | - | -
3-oxoacid CoA-transferase (Succinyl-CoA: acetoacetate) | Acetoacetate + Succinyl-CoA → Acetoacetyl-CoA + Succinate | cytosol | 2.8.3.5 | WP_072471126.1 or WP_072472076.1 | -
Pyruvate,phosphate dikinase. | ATP + Phosphate + Pyruvate → AMP + H+ + Phosphoenolpyruvate + Diphosphate | cytosol | 2.7.9.1 | WP_072471852.1 | -

Genes: WP_072471126.1, WP_072472076.1, WP_072471852.1

Subsystem: Central Metabolism